# Base excision repair - Streptomyces alfalfae
KEGG pathway ssia03410
Organism: Streptomyces alfalfae (Prokaryotes > Bacteria > Actinomycetota > Streptomyces)
The steps and any description are KEGG's general ones. This genome's genes are matched to them by orthology.
Class: Genetic Information Processing > Replication and repair

[Genes]
A7J05_16750: endonuclease III [K10773; EC 3.2.2.-, 4.2.99.18]
A7J05_30305: uracil-DNA glycosylase [K03648; EC 3.2.2.27]
A7J05_30560: uracil-DNA glycosylase [K03648; EC 3.2.2.27]
A7J05_16105: adenine glycosylase [K03575; EC 3.2.2.31]
A7J05_27975: 3-methyladenine DNA glycosylase [K03652; EC 3.2.2.21]
A7J05_04210: DNA lyase [K10563; EC 3.2.2.23, 4.2.99.18]
A7J05_10920: DNA-formamidopyrimidine glycosylase [K10563; EC 3.2.2.23, 4.2.99.18]
A7J05_10235: DNA glycosylase [K05522; EC 3.2.2.-, 4.2.99.18]
A7J05_23905: DNA glycosylase [K05522; EC 3.2.2.-, 4.2.99.18]
A7J05_06600: DNA-3-methyladenine glycosylase [K13529; EC 3.2.2.21]
A7J05_08335: AraC family transcriptional regulator [K13529; EC 3.2.2.21]
A7J05_13005: 3-methyladenine DNA glycosylase [K01246; EC 3.2.2.20]
A7J05_26990: uracil-DNA glycosylase [K21929; EC 3.2.2.27]
A7J05_07575: exodeoxyribonuclease III [K01142; EC 3.1.11.2]
A7J05_20840: exodeoxyribonuclease III [K01142; EC 3.1.11.2]
A7J05_26325: endonuclease IV [K01151; EC 3.1.21.2]
A7J05_26925: DNA polymerase I [K02335; EC 2.7.7.7]
A7J05_11365: DNA ligase (NAD(+)) LigA [K01972; EC 6.5.1.2]
